Riboflavin biosynthesis in Helicobacter cholecystus

Class: Cofactor biosynthesis. Proteins placed by automatic annotation (unreviewed entries).

Sub-pathway: 2-hydroxy-3-oxobutyl phosphate from D-ribulose 5-phosphate
Step 1 of 1: 3,4-dihydroxy-2-butanone-4-phosphate synthase (EC 4.1.99.12). Genes: ribB (CQA62_05835, A0A3D8ITW9)
  D-ribulose 5-phosphate = (2S)-2-hydroxy-3-oxobutyl phosphate + formate + H(+) [RHEA:18457]

Sub-pathway: 5-amino-6-(D-ribitylamino)uracil from GTP
Step 1 of 4: GTP cyclohydrolase II (EC 3.5.4.25). Genes: ribA (CQA62_03065, A0A3D8IWL7)
  GTP + 4 H2O = 2,5-diamino-6-hydroxy-4-(5-phosphoribosylamino)-pyrimidine + formate + 2 phosphate + 3 H(+) [RHEA:23704]

Sub-pathway: riboflavin from 2-hydroxy-3-oxobutyl phosphate and 5-amino-6-(D-ribitylamino)uracil
Step 1 of 2: 6,7-dimethyl-8-ribityllumazine synthase (EC 2.5.1.78). Genes: ribH (CQA62_01750, A0A3D8IY05)
  (2S)-2-hydroxy-3-oxobutyl phosphate + 5-amino-6-(D-ribitylamino)uracil = 6,7-dimethyl-8-(1-D-ribityl)lumazine + phosphate + 2 H2O + H(+) [RHEA:26152]

Not placed at a step:
Other members. Genes: ribD (CQA62_00630, A0A3D8IZH1)
